Organism: Halospina denitrificans. Proteins placed by automatic annotation (unreviewed entries).

Sub-pathway: sn-glycerol 3-phosphate from glycerol
Step 1 of 1: glycerol kinase (EC 2.7.1.30). Genes: glpK (DES49_2453, A0A4R7JLU9)
  glycerol + ATP = sn-glycerol 3-phosphate + ADP + H(+) [RHEA:21644]

Pathway: glycerol degradation via glycerol kinase pathway (polyol metabolism) in Halospina denitrificans.
